Quorum sensing - Halovivax ruber
KEGG pathway hru02024
Organism: Halovivax ruber (Prokaryotes > Archaea > Methanobacteriota > Halovivax)
Projected from a reference pathway through KEGG orthologs, so not all of it need apply to this organism.
Class: Cellular Processes > Cellular community - prokaryotes

Genes
  Halru_2117: anthranilate synthase component I, archaeal clade [K01657; EC 4.1.3.27]
  Halru_2468: aminodeoxychorismate synthase, component I, clade 2 [K01657; EC 4.1.3.27]
  Halru_2116: glutamine amidotransferase of anthranilate synthase or aminodeoxychorismate synthase [K01658; EC 4.1.3.27]
  Halru_2467: glutamine amidotransferase of anthranilate synthase or aminodeoxychorismate synthase [K01658; EC 4.1.3.27]
  Halru_2850: ABC-type branched-chain amino acid transport system, periplasmic component [K01999]
  Halru_2063: ABC-type branched-chain amino acid transport system, periplasmic component [K01999]
  Halru_2434: ABC-type branched-chain amino acid transport system, periplasmic component [K01999]
  Halru_2594: ABC-type branched-chain amino acid transport system, periplasmic component [K01999]
  Halru_1862: ABC-type branched-chain amino acid transport system, periplasmic component [K01999]
  Halru_0372: ABC-type branched-chain amino acid transport system, periplasmic component [K01999]
  Halru_2849: branched-chain amino acid ABC-type transport system, permease component [K01997]
  Halru_1866: branched-chain amino acid ABC-type transport system, permease component [K01997]
  Halru_2060: branched-chain amino acid ABC-type transport system, permease component [K01997]
  Halru_2433: branched-chain amino acid ABC-type transport system, permease component [K01997]
  Halru_0373: branched-chain amino acid ABC-type transport system, permease component [K01997]
  Halru_1865: ABC-type branched-chain amino acid transport system, permease component [K01998]
  Halru_2848: ABC-type branched-chain amino acid transport system, permease component [K01998]
  Halru_2059: ABC-type branched-chain amino acid transport system, permease component [K01998]
  Halru_0374: ABC-type branched-chain amino acid transport system, permease component [K01998]
  Halru_2847: ABC-type branched-chain amino acid transport systems, ATPase component [K01995]
  Halru_2062: ABC-type branched-chain amino acid transport systems, ATPase component [K01995]
  Halru_2432: ABC-type branched-chain amino acid transport systems, ATPase component [K01995]
  Halru_0375: ABC-type branched-chain amino acid transport systems, ATPase component [K01995]
  Halru_1864: ABC-type branched-chain amino acid transport systems, ATPase component [K01995]
  Halru_0376: ABC-type branched-chain amino acid transport systems, ATPase component [K01996]
  Halru_1863: ABC-type branched-chain amino acid transport systems, ATPase component [K01996]
  Halru_2846: ABC-type branched-chain amino acid transport systems, ATPase component [K01996]
  Halru_2061: ABC-type branched-chain amino acid transport systems, ATPase component [K01996]
  Halru_2431: ABC-type branched-chain amino acid transport systems, ATPase component [K01996]
  Halru_3074: AMP-forming long-chain acyl-CoA synthetase [K01897; EC 6.2.1.3]
  Halru_2024: ABC-type dipeptide transport system, periplasmic component [K02035]
  Halru_0867: extracellular solute-binding protein, family 5 [K02035]
  Halru_0869: extracellular solute-binding protein, family 5 [K02035]
  Halru_3096: ABC-type dipeptide transport system, periplasmic component [K02035]
  Halru_2333: ABC-type dipeptide transport system, periplasmic component [K02035]
  Halru_1074: extracellular solute-binding protein, family 5 [K02035]
  Halru_1093: ABC-type dipeptide transport system, periplasmic component [K02035]
  Halru_2023: ABC-type dipeptide/oligopeptide/nickel transport system, permease component [K02033]
  Halru_2334: ABC-type dipeptide/oligopeptide/nickel transport system, permease component [K02033]
  Halru_1075: ABC-type dipeptide/oligopeptide/nickel transport system, permease component [K02033]
  Halru_1092: ABC-type dipeptide/oligopeptide/nickel transport system, permease component [K02033]
  Halru_2022: ABC-type dipeptide/oligopeptide/nickel transport system, permease component [K02034]
  Halru_3098: ABC-type dipeptide/oligopeptide/nickel transport system, permease component [K02034]
  Halru_1076: ABC-type dipeptide/oligopeptide/nickel transport system, permease component [K02034]
  Halru_1091: ABC-type dipeptide/oligopeptide/nickel transport system, permease component [K02034]
  Halru_2335: ABC-type dipeptide/oligopeptide/nickel transport system, permease component [K02034]
  Halru_2021: oligopeptide/dipeptide ABC transporter, ATP-binding protein [K02031]
  Halru_1090: oligopeptide/dipeptide ABC transporter, ATP-binding protein [K02031]
  Halru_1077: oligopeptide/dipeptide ABC transporter, ATP-binding protein [K02031]
  Halru_3099: oligopeptide/dipeptide ABC transporter, ATP-binding protein [K02031]
  Halru_1089: oligopeptide/dipeptide ABC transporter, ATP-binding protein [K02032]
  Halru_1078: oligopeptide/dipeptide ABC transporter, ATP-binding protein [K02032]
  Halru_2020: oligopeptide/dipeptide ABC transporter, ATP-binding protein [K02032]
  Halru_2337: oligopeptide/dipeptide ABC transporter, ATP-binding protein [K02032]
  Halru_0605: subtilisin-like serine protease [K14645; EC 3.4.21.-]
  Halru_0604: subtilisin-like serine protease [K14645; EC 3.4.21.-]
  Halru_1688: subtilisin-like serine protease [K14645; EC 3.4.21.-]
  Halru_1939: preprotein translocase, SecY subunit [K03076]
  Halru_0350: signal recognition particle-docking protein FtsY [K03110]
  Halru_0355: signal recognition particle GTPase [K03106; EC 3.6.5.4]
  Halru_1718: subtilisin-like serine protease [K20486; EC 3.4.21.-]
